Ubiquinone biosynthesis in Selenobaculum gbiensis ICN-92133

Genome GCF_030273445.1 (Negativicutes); 4 of 9 orthologous groups present.

- UbiA, 4-hydroxybenzoate polyprenyltransferase (COG0382; EC 2.5.1.39): P3F81_RS03350 (WP_147667683.1, 282 aa)
- UbiD, 3-polyprenyl-4-hydroxybenzoate decarboxylase catalytic subunit (COG0043; EC 4.1.1.98): P3F81_RS03345 (WP_147667682.1, 486 aa)
- UbiX, 3-polyprenyl-4-hydroxybenzoate decarboxylase partner subunit (COG0163; EC 2.5.1.129): P3F81_RS05905 (WP_147668383.1, 187 aa)
- UbiG, 2-polyprenyl-6-hydroxyphenol methylase (COG2227; EC 2.1.1.222): P3F81_RS10870 (WP_147670164.1, 291 aa)
Not found in this genome: UbiC (COG3161), UbiH (COG0654), AarF (COG0661), COQ7 (COG2941), COQ4 (COG5031)
